Organism: Thermomonas hydrothermalis. Proteins placed by automatic annotation (unreviewed entries).

Member: 6-carboxytetrahydropterin synthase (EC 4.1.2.50). Genes: SAMN02745204_00145 (A0A1M4SD06), SAMN02745204_01368 (A0A1M4X846)
  7,8-dihydroneopterin 3'-triphosphate + H2O = 6-carboxy-5,6,7,8-tetrahydropterin + triphosphate + acetaldehyde + 2 H(+) [RHEA:27966]
Member: 7-carboxy-7-deazaguanine synthase (EC 4.3.99.3). Genes: queE (SAMN02745204_01134, A0A1M4WBR8)
  6-carboxy-5,6,7,8-tetrahydropterin + H(+) = 7-carboxy-7-carbaguanine + NH4(+) [RHEA:27974]
Member: 7-cyano-7-deazaguanine synthase (EC 6.3.4.20). Genes: queC (SAMN02745204_01133, A0A1M4WBD3)
  7-carboxy-7-carbaguanine + NH4(+) + 2 ATP = 7-cyano-7-carbaguanine + 2 AMP + 2 diphosphate + 2 H(+) [RHEA:27982]

Pathway: 7-cyano-7-deazaguanine biosynthesis (purine metabolism) in Thermomonas hydrothermalis.
